FCGRT
Organism: Pan troglodytes

Ligands in cell-cell communication lists:
- ALB: listed by ConnectomeDB2025; inferred from the human pair; PMID 16605266